One subsystem of Tepidimonas_charontis (FreilichLab/Supplementary_methanogenesis), a genome-scale metabolic model of Tepidimonas charontis: 7 reactions and 2 genes.
The model file names no subsystems; reactions are grouped by the subsystem or pathway that their identifiers have in BiGG, VMH, KEGG or MetaCyc, so a group may be only a fragment of its pathway.

- H2O + 3-Methylsalicylaldehyde + NAD <-> 2 H+ + 3-Methylsalicylate + NADH in the cytosol_0. rxn04723 (EC 1.2.1.-), encoded by fig_6666666_941700_peg_2416.
- 1-Naphthalenemethanol + NAD <-> H+ + 1-Naphthaldehyde + NADH in the cytosol_0. 1 hydroxymethylnaphthalene NAD plus oxidoreductase (EC 1.1.1.1), encoded by fig_6666666_941700_peg_2086.
- H2O + 1-Naphthaldehyde + NAD <-> 2 H+ + 1-Naphthoic acid + NADH in the cytosol_0. rxn04727 (EC 1.2.1.-), encoded by fig_6666666_941700_peg_2416.
- H2O + NAD + Salicylaldehyde <-> 2 H+ + SALC + NADH in the cytosol_0. salicylaldehyde:NAD+ oxidoreductase (EC 1.2.1.-, 1.2.1.65), encoded by fig_6666666_941700_peg_2416.
- NAD + (2-Naphthyl)methanol <-> H+ + 2-Naphthaldehyde + NADH in the cytosol_0. 2 naphthylmethanol NAD plus oxidoreductase (EC 1.1.1.1), encoded by fig_6666666_941700_peg_2086.
- H2O + 2-Naphthaldehyde + NAD <-> 2-Naphthoic acid + 2 H+ + NADH in the cytosol_0. rxn04737 (EC 1.2.1.-), encoded by fig_6666666_941700_peg_2416.
- H2O + NAD + 4-Hydroxymethylsalicylaldehyde <-> 4-Hydroxymethylsalicylate + 2 H+ + NADH in the cytosol_0. rxn04744 (EC 1.2.1.-), encoded by fig_6666666_941700_peg_2416.

Genes: fig_6666666_941700_peg_2416, fig_6666666_941700_peg_2086

Subsystem: Naphthalene degradation